Organism: Collybiopsis confluens. Proteins placed by automatic annotation (unreviewed entries).

Member: tetrahydrofolate synthase (EC 6.3.2.17). Genes: D9757_002664 (A0A8H5HWN7)
  (6S)-5,6,7,8-tetrahydrofolyl-(gamma-L-Glu)(n) + L-glutamate + ATP = (6S)-5,6,7,8-tetrahydrofolyl-(gamma-L-Glu)(n+1) + ADP + phosphate + H(+) [RHEA:10580]
Other members. Genes: D9757_003428 (A0A8H5HU21)

Pathway: tetrahydrofolylpolyglutamate biosynthesis (cofactor biosynthesis) in Collybiopsis confluens.
